A KEGG organism pathway
Organism: Metapseudomonas furukawaii (Prokaryotes > Bacteria > other Gammaproteobacteria > Metapseudomonas)
Derived from the reference map by orthology, which does not show that the pathway is active here.

[Interactions and regulation (reference wiring, genes placed by orthology)]
  KF707C_10170 [MMAB] activates Cob(II)alamin by binding.

[Genes]
  KF707C_20510: 5-methyltetrahydrofolate-homocysteine methyltransferase [K00548; EC 2.1.1.13]
  KF707C_10170: Cob(I)alamin adenosyltransferase PduO [K00798; EC 2.5.1.17]

Name of this pathway: Cobalamin transport and metabolism - Metapseudomonas furukawaii
KEGG pathway pfuw04980
Class: Organismal Systems > Digestive system
